Organism: Elaeis guineensis
Source: MapMan bin assignment (PLAZA 5.0)

Adenosine deamination (2):
p5.00_sc00005_p0169, p5.00_sc00119_p0012

Histidine-tRNA maturation (1):
p5.00_sc00086_p0051

TRNA-derived fragment biogenesis (10):
p5.00_sc00034_p0149, p5.00_sc00034_p0150, p5.00_sc00035_p0077, p5.00_sc00035_p0078, p5.00_sc00036_p0001, p5.00_sc00039_p0054, p5.00_sc00039_p0055, p5.00_sc00060_p0063, p5.00_sc00079_p0056, p5.00_sc00105_p0026

N6-threonylcarbamoylation (10):
p5.00_sc18390_p0001, p5.00_sc00071_p0015, p5.00_sc00018_p0127, p5.00_sc00019_p0141, p5.00_sc00217_p0032, p5.00_sc00022_p0097, p5.00_sc00039_p0173, p5.00_sc09002_p0001, p5.00_sc00091_p0059, p5.00_sc00001_p0122

Pseudouridylation (15):
p5.00_sc00109_p0018, p5.00_sc00033_p0010, p5.00_sc00095_p0051, p5.00_sc00048_p0085, p5.00_sc00045_p0050, p5.00_sc00077_p0046, p5.00_sc00007_p0073, p5.00_sc00542_p0002, p5.00_sc00014_p0113, p5.00_sc00020_p0136, p5.00_sc00054_p0095, p5.00_sc00025_p0088, p5.00_sc00057_p0030, p5.00_sc00234_p0006, p5.00_sc00073_p0045

Dihydrouridylation (5):
p5.00_sc00322_p0004, p5.00_sc08633_p0001, p5.00_sc00322_p0003, p5.00_sc00567_p0010, p5.00_sc00083_p0018

Thiolation (7):
p5.00_sc00002_p0379, p5.00_sc00006_p0046, p5.00_sc00165_p0023, p5.00_sc00312_p0022, p5.00_sc00008_p0327, p5.00_sc00014_p0142, p5.00_sc00022_p0010

Methylthiolation (1):
p5.00_sc00012_p0198

TRNA methylation (23):
p5.00_sc00125_p0002, p5.00_sc00175_p0028, p5.00_sc00011_p0044, p5.00_sc00095_p0027, p5.00_sc00049_p0116, p5.00_sc00185_p0016, p5.00_sc00070_p0054, p5.00_sc00028_p0047, p5.00_sc00023_p0177, p5.00_sc00041_p0044, p5.00_sc00071_p0029, p5.00_sc01569_p0002, p5.00_sc00128_p0010, p5.00_sc00045_p0071, p5.00_sc00148_p0003, p5.00_sc00035_p0048, p5.00_sc00291_p0018, p5.00_sc00054_p0014, p5.00_sc00025_p0184, p5.00_sc00006_p0107, p5.00_sc00039_p0156, p5.00_sc00087_p0050, p5.00_sc00205_p0007

MRNA methylation (28):
p5.00_sc00001_p0459, p5.00_sc00002_p0308, p5.00_sc00005_p0292, p5.00_sc00007_p0212, p5.00_sc00010_p0029, p5.00_sc00016_p0174, p5.00_sc00017_p0204, p5.00_sc00020_p0113, p5.00_sc00024_p0065, p5.00_sc00032_p0083, p5.00_sc00033_p0200, p5.00_sc00035_p0156, p5.00_sc00041_p0020, p5.00_sc00043_p0080, p5.00_sc00103_p0112, p5.00_sc00108_p0049, p5.00_sc00116_p0055, p5.00_sc00134_p0062, p5.00_sc00153_p0034, p5.00_sc00166_p0037, p5.00_sc00217_p0002, p5.00_sc00279_p0009, p5.00_sc00333_p0003, p5.00_sc00333_p0004, p5.00_sc00723_p0001,
p5.00_sc00798_p0003, p5.00_sc00798_p0004, p5.00_sc03569_p0001

Acetylation (2):
p5.00_sc00028_p0103, p5.00_sc00032_p0098

MapMan bin: RNA processing > RNA modification
Identifier: 16.5
Parent bin: RNA processing
Child terms with annotated genes: RNA processing > RNA modification > adenosine deamination (2); RNA processing > RNA modification > histidine-tRNA maturation (1); RNA processing > RNA modification > tRNA-derived fragment biogenesis (10); RNA processing > RNA modification > N6-threonylcarbamoylation (10); RNA processing > RNA modification > pseudouridylation (15); RNA processing > RNA modification > dihydrouridylation (5); RNA processing > RNA modification > thiolation (7); RNA processing > RNA modification > methylthiolation (1); RNA processing > RNA modification > tRNA methylation (23); RNA processing > RNA modification > mRNA methylation (28); RNA processing > RNA modification > acetylation (2)
